Organism: Halanaerobium hydrogeniformans sapolanicus, genome GCF_000166415.1 (Clostridia); 8 of 12 orthologous groups of one pathway present.

- AtpA, FoF1-type ATP synthase, alpha subunit (COG0056; EC 7.1.2.2): HALSA_RS02055 (WP_013404983.1, 528 aa)
  ATP + H2O + 4 H(+)(in) = ADP + phosphate + 5 H(+)(out)
- AtpD, FoF1-type ATP synthase, beta subunit (COG0055; EC 7.1.2.2): HALSA_RS02065 (WP_013404985.1, 470 aa)
  ATP + H2O + 4 H(+)(in) = ADP + phosphate + 5 H(+)(out)
- AtpG, FoF1-type ATP synthase, gamma subunit (COG0224; EC 7.1.2.2): HALSA_RS02060 (WP_013404984.1, 300 aa)
  ATP + H2O + 4 H(+)(in) = ADP + phosphate + 5 H(+)(out)
- AtpH, FoF1-type ATP synthase, delta subunit (COG0712; EC 7.1.2.2): HALSA_RS02050 (WP_013404982.1, 186 aa)
  ATP + H2O + 4 H(+)(in) = ADP + phosphate + 5 H(+)(out)
- AtpC, FoF1-type ATP synthase, epsilon subunit (COG0355; EC 7.1.2.2): HALSA_RS02070 (WP_013404986.1, 143 aa)
  ATP + H2O + 4 H(+)(in) = ADP + phosphate + 5 H(+)(out)
- AtpB, FoF1-type ATP synthase, membrane subunit a (COG0356; EC 7.1.2.2): HALSA_RS02025 (WP_013404977.1, 219 aa)
  ATP + H2O + 4 H(+)(in) = ADP + phosphate + 5 H(+)(out)
- AtpF, FoF1-type ATP synthase, membrane subunit b or b' (COG0711; EC 7.1.2.2): HALSA_RS02045 (WP_013404981.1, 166 aa)
  ATP + H2O + 4 H(+)(in) = ADP + phosphate + 5 H(+)(out)
- AtpE, FoF1-type ATP synthase, membrane subunit c/Archaeal/vacuolar-type H+-ATPase, subunit K (COG0636; EC 7.1.2.2): HALSA_RS02030 (WP_013404978.1, 85 aa), HALSA_RS02040 (WP_013404980.1, 85 aa)
  ATP + H2O + 4 H(+)(in) = ADP + phosphate + 5 H(+)(out)
Not found in this genome: AtpI (COG3312), AtpZ (COG5336), Atp1 (COG5756), AtpR (COG5757)

Pathway or system: FoF1-type ATP synthase.
